One subsystem of EMBL GEMs Bacillus beveridgei MLTeJB, a genome-scale metabolic model of Bacillus beveridgei MLTeJB: 99 reactions and 95 genes.
The model file names no subsystems; reactions are grouped by the subsystem or pathway that their identifiers have in BiGG, VMH, KEGG or MetaCyc, so a group may be only a fragment of its pathway.

reaction | equation | compartment | EC | gene rule | PMID
Acyl-carrier protein synthase | Apoprotein + CoA -> Acyl carrier protein + H+ + Adenosine 3',5'-bisphosphate | cytosol | 2.7.8.7 | WP_069366047.1 | -
4-amino-4-deoxychorismate synthase | Chorismate + L-Glutamine -> 4-amino-4-deoxychorismate + L-Glutamate | cytosol | 2.6.1.85 | WP_069366468.1 and WP_069366469.1 | -
4-aminobenzoate synthase | 4-amino-4-deoxychorismate -> 4-Aminobenzoate + H+ + Pyruvate | cytosol | 4.1.3.38 | WP_069366467.1 | -
1-deoxy-D-xylulose 5-phosphate synthase | Glyceraldehyde 3-phosphate + H+ + Pyruvate -> CO2 + 1-deoxy-D-xylulose 5-phosphate | cytosol | 2.2.1.7 | WP_069364738.1 | -
1-deoxy-D-xylulose reductoisomerase | 1-deoxy-D-xylulose 5-phosphate + H+ + NADPH -> 2-C-methyl-D-erythritol 4-phosphate + NADP+ | cytosol | 1.1.1.267 | WP_069365161.1 | -
2-C-methyl-D-erythritol 4-phosphate cytidylyltransferase | 2-C-methyl-D-erythritol 4-phosphate + CTP + H+ -> 4-(cytidine 5'-diphospho)-2-C-methyl-D-erythritol + Diphosphate | cytosol | 2.7.7.60 | WP_069366454.1 | -
4-(cytidine 5'-diphospho)-2-C-methyl-D-erythritol kinase | 4-(cytidine 5'-diphospho)-2-C-methyl-D-erythritol + ATP -> 2-phospho-4-(cytidine 5'-diphospho)-2-C-methyl-D-erythritol + ADP + H+ | cytosol | 2.7.1.148 | WP_069366807.1 | -
2-C-methyl-D-erythritol 2,4-cyclodiphosphate synthase | 2-phospho-4-(cytidine 5'-diphospho)-2-C-methyl-D-erythritol -> 2-C-methyl-D-erythritol 2,4-cyclodiphosphate + CMP | cytosol | 4.6.1.12 | WP_069366804.1 | -
2C-methyl-D-erythritol 2,4 cyclodiphosphate dehydratase | 2-C-methyl-D-erythritol 2,4-cyclodiphosphate + NADH -> 1-hydroxy-2-methyl-2-(E)-butenyl 4-diphosphate + H2O + NAD+ | cytosol | - | WP_069364688.1 | -
1-hydroxy-2-methyl-2-(E)-butenyl 4-diphosphate reductase (dmpp) | H+ + 1-hydroxy-2-methyl-2-(E)-butenyl 4-diphosphate + NADH -> Dimethylallyl diphosphate + H2O + NAD+ | cytosol | 1.17.1.2 | WP_069364675.1 or WP_069364837.1 | -
Dimethylallyltranstransferase | Dimethylallyl diphosphate + Isopentenyl diphosphate -> Geranyl diphosphate + Diphosphate | cytosol | 2.5.1.1 | WP_069364736.1 | -
Geranyltranstransferase | Geranyl diphosphate + Isopentenyl diphosphate -> Farnesyl diphosphate + Diphosphate | cytosol | 2.5.1.10 | WP_069364736.1 or WP_069364781.1 | -
Octaprenyl pyrophosphate synthase | Farnesyl diphosphate + 5 Isopentenyl diphosphate -> All-trans-Octaprenyl diphosphate + 5 Diphosphate | cytosol | 2.5.1.90 | - | -
1,4-dihydroxy-2-naphthoate octaprenyltransferase | 1,4-Dihydroxy-2-naphthoate + All-trans-Octaprenyl diphosphate -> 2-Demethylmenaquinone 8 + CO2 + H+ + Diphosphate | cytosol | - | - | -
S-adenosylmethione:2-demethylmenaquinone methyltransferase | 2-Demethylmenaquinone 8 + S-Adenosyl-L-methionine -> S-Adenosyl-L-homocysteine + H+ + Menaquinone 8 | cytosol | - | WP_069366283.1 | -
Isopentenyl-diphosphate D-isomerase | Isopentenyl diphosphate <-> Dimethylallyl diphosphate | cytosol | 5.3.3.2 | WP_069364838.1 | -
1-hydroxy-2-methyl-2-(E)-butenyl 4-diphosphate reductase (ipdp) | H+ + 1-hydroxy-2-methyl-2-(E)-butenyl 4-diphosphate + NADH -> H2O + Isopentenyl diphosphate + NAD+ | cytosol | 1.17.1.2 | WP_069364675.1 or WP_069364837.1 | -
Pyridoxine 5'-phosphate synthase | 1-deoxy-D-xylulose 5-phosphate + NAD+ + O-Phospho-4-hydroxy-L-threonine -> CO2 + H+ + 2 H2O + NADH + Pyridoxine 5'-phosphate + Phosphate | cytosol | - | WP_069363699.1 | -
Pyridoxine 5'-phosphate oxidase | O2 + Pyridoxine 5'-phosphate -> Hydrogen peroxide + Pyridoxal 5'-phosphate | cytosol | 1.4.3.5 | WP_069366046.1 | -
D-alanine transaminase | D-Alanine + Pyridoxal 5'-phosphate -> Pyridoxamine 5'-phosphate + Pyruvate | cytosol | - | - | -
Hypothetical enyme | H2O + Pyridoxamine 5'-phosphate -> Phosphate + Pyridoxamine | cytosol | 3.1.3.74 | WP_069364152.1 | -
Pyridoxamine kinase | ATP + Pyridoxamine -> ADP + H+ + Pyridoxamine 5'-phosphate | cytosol | 2.7.1.35 | - | -
Pyridoxamine 5'-phosphate oxidase | H2O + O2 + Pyridoxamine 5'-phosphate -> Hydrogen peroxide + Ammonium + Pyridoxal 5'-phosphate | cytosol | 1.4.3.5 | WP_069366046.1 | -
Pyridoxal 5-phosphate phosphatase | H2O + Pyridoxal 5'-phosphate -> Phosphate + Pyridoxal | cytosol | 3.1.3.74 | WP_069364152.1 or WP_069365043.1 or WP_069365384.1 or WP_069365786.1 | -
Pyridoxal kinase | ATP + Pyridoxal -> ADP + H+ + Pyridoxal 5'-phosphate | cytosol | 2.7.1.35 | - | -
Pyridoxine 5-phosphate phosphatase | H2O + Pyridoxine 5'-phosphate -> Phosphate + Pyridoxine | cytosol | 3.1.3.74 | WP_069364152.1 or WP_069365786.1 | -
Thiazole phosphate synthesis | ATP + Dehydroglycine + 1-deoxy-D-xylulose 5-phosphate + H+ + IscS with bound sulfur + NADPH -> 4-Methyl-5-(2-phosphoethyl)-thiazole + AMP + CO2 + 2 H2O + IscS sulfur acceptor protein + NADP+ + Diphosphate | cytosol | - | WP_069364581.1 and WP_069364698.1 and WP_069365567.1 and WP_069365569.1 | -
Thiamine-phosphate diphosphorylase | 2-Methyl-4-amino-5-hydroxymethylpyrimidine diphosphate + 4-Methyl-5-(2-phosphoethyl)-thiazole + H+ -> Diphosphate + Thiamin monophosphate | cytosol | 2.5.1.3 | WP_069364312.1 or WP_069365569.1 or WP_069366586.1 | -
Thiamine-phosphate kinase | ATP + Thiamin monophosphate -> ADP + Thiamine diphosphate | cytosol | 2.7.4.16 | WP_069366030.1 | -
ISC Cysteine desulfuration | L-Cysteine + IscS sulfur acceptor protein -> L-Alanine + IscS with bound sulfur | cytosol | - | WP_069364581.1 or WP_069365498.1 | -
MoaD sulfuration (nadh, assumed) | IscS with bound sulfur + MoaD Protein with bound AMP + NADH -> AMP + IscS sulfur acceptor protein + MoaD Protein with thiocarboxylate + NAD+ | cytosol | - | - | -
Molybdopterin synthase | Cyclic pyranopterin monophosphate + Cu2+ + 2 MoaD Protein with thiocarboxylate -> 5 H+ + 2 MoaD Protein with carboxylate + Molybdopterin | cytosol | - | - | -
Molybdopterin synthase sulfurylase | ATP + H+ + MoaD Protein with carboxylate -> MoaD Protein with bound AMP + Diphosphate | cytosol | - | WP_069364573.1 | -
Molybdopterin adenylyltransferase | ATP + H+ + Molybdopterin -> Adenylated molybdopterin + Diphosphate | cytosol | 2.7.7.75 | WP_069364816.1 | -
Bis-molybdenum cofactor synthase | Molybdenum cofactor + Adenylated molybdopterin -> AMP + Bis-molybdenum cofactor + Cu2+ | cytosol | - | WP_069364215.1 or WP_069365378.1 | -
Bis-molybdopterin guanine dinucleotide synthase (single GDP) | Bis-molybdenum cofactor + GTP + H+ -> Bis-molybdopterin mono-guanine dinucleotide + Diphosphate | cytosol | - | WP_069365379.1 or WP_069366580.1 | -
Bis-molybdopterin guanine dinucleotide synthase | Bis-molybdopterin mono-guanine dinucleotide + GTP + H+ -> Bis-molybdopterin guanine dinucleotide + Diphosphate | cytosol | - | WP_069365379.1 or WP_069366580.1 | -
Molybdenum cofactor synthase | 2 H+ + Molybdate + Adenylated molybdopterin -> AMP + Cu2+ + H2O + Molybdenum cofactor | cytosol | - | WP_069364215.1 or WP_069365378.1 | -
Dihydrofolate synthase | ATP + Dihydropteroate + L-Glutamate -> ADP + 7,8-Dihydrofolate + H+ + Phosphate | cytosol | 6.3.2.17 | WP_069364449.1 | -
Dihydrofolate reductase | 7,8-Dihydrofolate + H+ + NADPH <-> NADP+ + 5,6,7,8-Tetrahydrofolate | cytosol | 1.5.1.3 | WP_069364145.1 | -
Glutamyl-tRNA synthetase | ATP + L-Glutamate + TRNA (Glu) -> AMP + L-Glutamyl-tRNA(Glu) + Diphosphate | cytosol | 6.1.1.24 | WP_069366453.1 | -
Glutamyl-tRNA reductase | L-Glutamyl-tRNA(Glu) + H+ + NADPH -> L-Glutamate 1-semialdehyde + NADP+ + TRNA (Glu) | cytosol | 1.2.1.70 | WP_069364437.1 | -
Glutamate-1-semialdehyde aminotransferase | L-Glutamate 1-semialdehyde <-> 5-Amino-4-oxopentanoate | cytosol | 5.4.3.8 | WP_069364441.1 or WP_069365594.1 | -
Porphobilinogen synthase | 2 5-Amino-4-oxopentanoate -> H+ + 2 H2O + Porphobilinogen | cytosol | 4.2.1.24 | WP_069364440.1 | -
Hydroxymethylbilane synthase | H2O + 4 Porphobilinogen -> Hydroxymethylbilane + 4 Ammonium | cytosol | 4.3.1.8 | WP_084007221.1 | -
Uroporphyrinogen-III synthase | Hydroxymethylbilane -> H2O + Uroporphyrinogen III | cytosol | 4.2.1.75 | WP_069364439.1 | -
Uroporphyrinogen decarboxylase (uroporphyrinogen III) | 4 H+ + Uroporphyrinogen III -> 4 CO2 + Coproporphyrinogen III | cytosol | 4.1.1.37 | WP_069366611.1 | -
Coproporphyrinogen oxidase (O2 required) | Coproporphyrinogen III + 2 H+ + O2 -> 2 CO2 + 2 H2O + Protoporphyrinogen IX | cytosol | 1.3.3.3 | WP_069364648.1 | -
Protoporphyrinogen oxidase (aerobic) | 1.5 O2 + Protoporphyrinogen IX -> 3 H2O + Protoporphyrin | cytosol | 1.3.3.4 | WP_069363727.1 or WP_069364556.1 or WP_069365041.1 | -
Ferrochelatase | Fe2+ + Protoporphyrin -> 2 H+ + Protoheme | cytosol | 4.99.1.1 | - | -
Protoporphyrinogen oxidase (anaerobic) | 3 Fumarate + Protoporphyrinogen IX -> Protoporphyrin + 3 Succinate | cytosol | 1.3.3.4 | WP_069365041.1 | -
O-Phospho-4-hydroxy-L-threonine:2-oxoglutarate aminotransferase | L-Glutamate + 2-Oxo-3-hydroxy-4-phosphobutanoate <-> 2-Oxoglutarate + O-Phospho-4-hydroxy-L-threonine | cytosol | 2.6.1.52 | - | -
S-adenosylmethione:2-demthylmenaquinole methyltransferase (menaquinone 8) | 2-Demethylmenaquinol 8 + S-Adenosyl-L-methionine -> S-Adenosyl-L-homocysteine + H+ + Menaquinol 8 | cytosol | 2.1.1.163 | WP_069366283.1 | -
Aspartate 1-decarboxylase | L-Aspartate + H+ -> Beta-Alanine + CO2 | cytosol | 4.1.1.15 | WP_069364876.1 | -
Pantothenate synthase | Beta-Alanine + ATP + (R)-Pantoate -> AMP + H+ + (R)-Pantothenate + Diphosphate | cytosol | 6.3.2.1 | WP_069364875.1 | -
Pantothenate kinase | ATP + (R)-Pantothenate -> D-4'-Phosphopantothenate + ADP + H+ | cytosol | 2.7.1.33 | WP_069363658.1 or WP_069366471.1 | -
Phosphopantothenate-cysteine ligase | D-4'-Phosphopantothenate + CTP + L-Cysteine -> N-((R)-4-Phosphopantothenoyl)-L-cysteine + CMP + H+ + Diphosphate | cytosol | 6.3.2.5 | WP_069365245.1 | -
Phosphopantothenoylcysteine decarboxylase | N-((R)-4-Phosphopantothenoyl)-L-cysteine + H+ -> CO2 + Pantetheine 4'-phosphate | cytosol | 4.1.1.36 | WP_069365245.1 | -
Pantetheine-phosphate adenylyltransferase | ATP + H+ + Pantetheine 4'-phosphate -> Dephospho-CoA + Diphosphate | cytosol | 2.7.7.3 | WP_069365289.1 | -
Dephospho-CoA kinase | ATP + Dephospho-CoA -> ADP + CoA + H+ | cytosol | 2.7.1.24 | WP_069366591.1 | -
L-aspartate oxidase | L-Aspartate + O2 -> H+ + Hydrogen peroxide + Iminoaspartate | cytosol | 1.4.3.16 | WP_069365933.1 | -
Quinolinate synthase | Dihydroxyacetone phosphate + Iminoaspartate -> 2 H2O + Phosphate + Quinolinate | cytosol | 2.5.1.72 | WP_069365935.1 | -
Nicotinate-nucleotide diphosphorylase (carboxylating) | 2 H+ + 5-Phospho-alpha-D-ribose 1-diphosphate + Quinolinate -> CO2 + Nicotinate D-ribonucleotide + Diphosphate | cytosol | 2.4.2.19 | WP_069365934.1 | -
Cyclic pyranopterin monophosphate synthase | GTP + H2O -> Cyclic pyranopterin monophosphate + Diphosphate | cytosol | 4.1.99.18 | WP_069365051.1 and WP_069366024.1 | -
3,4-Dihydroxy-2-butanone-4-phosphate synthase | D-Ribulose 5-phosphate -> 3,4-dihydroxy-2-butanone 4-phosphate + Formate + H+ | cytosol | 4.1.99.12 | WP_069366641.1 | -
Riboflavin synthase | 4-(1-D-Ribitylamino)-5-aminouracil + 3,4-dihydroxy-2-butanone 4-phosphate -> 6,7-Dimethyl-8-(1-D-ribityl)lumazine + 2 H2O + Phosphate | cytosol | 2.5.1.78 | WP_069364803.1 or (WP_069364802.1 and WP_069364803.1) | -
Riboflavin synthase | 2 6,7-Dimethyl-8-(1-D-ribityl)lumazine -> 4-(1-D-Ribitylamino)-5-aminouracil + Riboflavin | cytosol | 2.5.1.9 | WP_069364803.1 or (WP_069364802.1 and WP_069364803.1) | -
Riboflavin kinase | ATP + Riboflavin -> ADP + FMN + H+ | cytosol | 2.7.1.26 | WP_069365150.1 | -
FMN adenylyltransferase | ATP + FMN + H+ -> FAD + Diphosphate | cytosol | 2.7.7.2 | WP_069365150.1 | -
FMN reductase | FMN + H+ + NADH -> Reduced FMN + NAD+ | cytosol | 1.5.1.42 | WP_069366400.1 | -
Erythrose 4-phosphate dehydrogenase | D-Erythrose 4-phosphate + H2O + NAD+ <-> 4-Phospho-D-erythronate + 2 H+ + NADH | cytosol | 1.2.1.72 | WP_069364378.1 | -
Erythronate 4-phosphate (4per) dehydrogenase | 4-Phospho-D-erythronate + NAD+ <-> H+ + NADH + 2-Oxo-3-hydroxy-4-phosphobutanoate | cytosol | 1.1.1.290 | - | -
Glutathione oxidoreductase | Oxidized glutathione + H+ + NADPH <-> 2 Reduced glutathione + NADP+ | cytosol | 1.8.1.7 | WP_069364771.1 | -
Glutathione hydralase (periplasmic) | Reduced glutathione + H2O -> Cys-Gly + L-Glutamate | periplasm | 3.4.19, 3.4.19.13 | WP_084007159.1 or WP_084007391.1 | -
GTP cyclohydrolase I | GTP + H2O -> 2-Amino-4-hydroxy-6-(erythro-1,2,3-trihydroxypropyl)dihydropteridine triphosphate + Formate + H+ | cytosol | 3.5.4.16 | WP_069364843.1 or WP_069366506.1 | -
Dihydroneopterin triphosphate pyrophosphatase | 2-Amino-4-hydroxy-6-(erythro-1,2,3-trihydroxypropyl)dihydropteridine triphosphate + H2O -> Dihydroneopterin monophosphate + H+ + Diphosphate | cytosol | 3.6.1.67 | WP_069364217.1 or WP_069365852.1 or WP_084007248.1 or WP_084007277.1 or WP_084007425.1 | -
Dihydroneopterin monophosphate dephosphorylase | Dihydroneopterin monophosphate + H2O -> Dihydroneopterin + Phosphate | cytosol | 3.6.1.- | WP_069365834.1 or WP_084007277.1 or WP_084007425.1 | -
GTP cyclohydrolase II (25drapp) | GTP + 3 H2O -> 2,5-Diamino-6-(ribosylamino)-4-(3H)-pyrimidinone 5'-phosphate + Formate + 2 H+ + Diphosphate | cytosol | 3.5.4.25 | - | -
Diaminohydroxyphosphoribosylaminopryrimidine deaminase (25drapp) | 2,5-Diamino-6-(ribosylamino)-4-(3H)-pyrimidinone 5'-phosphate + H+ + H2O -> 5-Amino-6-(5'-phosphoribosylamino)uracil + Ammonium | cytosol | 3.5.4.26 | WP_069364801.1 | -
5-amino-6-(5-phosphoribosylamino)uracil reductase | 5-Amino-6-(5'-phosphoribosylamino)uracil + H+ + NADPH -> 5-Amino-6-(5'-phosphoribitylamino)uracil + NADP+ | cytosol | 1.1.1.193 | WP_069364801.1 | -
Pyrimidine phosphatase | 5-Amino-6-(5'-phosphoribitylamino)uracil + H2O -> 4-(1-D-Ribitylamino)-5-aminouracil + Phosphate | cytosol | 3.1.3.- | - | -
GTP diphosphokinase | ATP + GTP -> AMP + Guanosine 3'-diphosphate 5'-triphosphate + H+ | cytosol | 2.7.6.5 | WP_069365361.1 | -
Guanosine 3'-diphosphate 5'-triphosphate 3'-diphosphatase | Guanosine 3'-diphosphate 5'-triphosphate + H2O -> GTP + Diphosphate | cytosol | 3.1.7.2 | - | -
Hydroxyethylthiazole kinase | 4-Methyl-5-(2-hydroxyethyl)-thiazole + ATP -> 4-Methyl-5-(2-phosphoethyl)-thiazole + ADP + H+ | cytosol | 2.7.1.50 | WP_069364311.1 | -
Hydroxymethylpyrimidine kinase (ATP) | 4-Amino-5-hydroxymethyl-2-methylpyrimidine + ATP -> 4-Amino-2-methyl-5-phosphomethylpyrimidine + ADP + H+ | cytosol | 2.7.1.49 | WP_069364312.1 | -
Phosphomethylpyrimidine kinase | 4-Amino-2-methyl-5-phosphomethylpyrimidine + ATP -> 2-Methyl-4-amino-5-hydroxymethylpyrimidine diphosphate + ADP | cytosol | 2.7.4.7 | WP_069364312.1 | -
2-Methyl-4-amino-5-hydroxymethylpyrimidine diphosphatase | 2-Methyl-4-amino-5-hydroxymethylpyrimidine diphosphate + H2O -> 4-Amino-2-methyl-5-phosphomethylpyrimidine + H+ + Phosphate | cytosol | - | WP_069365043.1 | -
3-methyl-2-oxobutanoate hydroxymethyltransferase | 3-Methyl-2-oxobutanoate + H2O + 5,10-Methylenetetrahydrofolate -> 2-Dehydropantoate + 5,6,7,8-Tetrahydrofolate | cytosol | 2.1.2.11 | WP_069364874.1 | -
2-dehydropantoate 2-reductase | 2-Dehydropantoate + H+ + NADPH -> NADP+ + (R)-Pantoate | cytosol | 1.1.1.169 | WP_084007324.1 | -
NAD diphosphatase | H2O + NAD+ -> AMP + 2 H+ + NMN | cytosol | 3.6.1.9 | WP_069365849.1 | -
Nicotinamide-nucleotide adenylyltransferase | ATP + H+ + NMN -> NAD+ + Diphosphate | cytosol | 2.7.7.18 | WP_069364638.1 | -
NAD kinase | ATP + NAD+ -> ADP + H+ + NADP+ | cytosol | 2.7.1.23 | WP_069365360.1 | -
NAD synthase (nh3) | ATP + Deamino-NAD+ + Ammonium -> AMP + H+ + NAD+ + Diphosphate | cytosol | 6.3.1.5 | WP_069365082.1 or WP_084007372.1 | -
Nicotinamidase | H2O + Nicotinamide -> Nicotinate + Ammonium | cytosol | 3.5.1.19 | WP_069364889.1 or WP_069365445.1 | -
Ribosylnicotinamide kinase | ATP + N Ribosylnicotinamide C11H15N2O5 -> ADP + H+ + NMN | cytosol | 2.7.1.22 | WP_069364926.1 | -
Tyrosine lyase | S-Adenosyl-L-methionine + NADPH + L-Tyrosine -> P-Cresol + 5'-Deoxyadenosine + Dehydroglycine + H+ + L-Methionine + NADP+ | cytosol | 4.1.99.19 | WP_069366719.1 | -
5'-deoxyadenosine nuclosidase | 5'-Deoxyadenosine + H2O -> 5'-deoxyribose + Adenine | cytosol | - | WP_069366094.1 | -
Iron-sulfur cluster damage (peroxide, spontaneous) | 2 [4Fe-4S] iron-sulfur cluster + 2 H+ + Hydrogen peroxide -> 2 [3Fe-4S] damaged iron-sulfur cluster + 2 Fe3+ + 2 H2O | cytosol | - | none (spontaneous) | -
Iron-sulfur cluster repair | [3Fe-4S] damaged iron-sulfur cluster + Fe2+ -> [4Fe-4S] iron-sulfur cluster | cytosol | - | WP_069365928.1 | -

Subsystem: Cofactor and Prosthetic Group Biosynthesis